A KEGG organism pathway
Organism: Pradoshia sp. D12 (Prokaryotes > Bacteria > Bacilli > Pradoshia)
The steps and any description are KEGG's general ones. This genome's genes are matched to them by orthology.

[Reactions]
* Catechol => 2-Hydroxymuconate semialdehyde. Catechol + Oxygen <=> 2-Hydroxymuconate semialdehyde (R00816, EC 1.13.11.2). Catalysed by catechol 2,3-dioxygenase: F7984_12070; catechol 2,3-dioxygenase: F7984_16925.
* 2-Hydroxymuconate semialdehyde => 2-Hydroxy-2,4-pentadienoate. 2-Hydroxy-2,4-pentadienoate + Formate <=> 2-Hydroxymuconate semialdehyde + H2O (R02604, EC 3.7.1.9). Catalysed by 2-hydroxymuconate-semialdehyde hydrolase: F7984_08670, F7984_12055, F7984_12065.
* 2-Hydroxy-2,4-pentadienoate => 4-Hydroxy-2-oxopentanoate. 2-Hydroxy-2,4-pentadienoate + H2O <=> 4-Hydroxy-2-oxopentanoate (R02601, EC 4.2.1.80). Catalysed by 2-keto-4-pentenoate hydratase: F7984_08700, F7984_12035.
* 4-Hydroxy-2-oxopentanoate => Acetaldehyde + Pyruvate. Acetaldehyde + Pyruvate <=> 4-Hydroxy-2-oxopentanoate (R00750, EC 4.1.3.39). Catalysed by 4-hydroxy 2-oxovalerate aldolase: dmpG (F7984_08685), dmpG (F7984_12025).
* Acetaldehyde <=> Acetyl-CoA. Acetaldehyde + CoA + NAD+ <=> Acetyl-CoA + NADH + H+ (R00228, EC 1.2.1.10). Catalysed by acetaldehyde dehydrogenase: F7984_08680; acetaldehyde/propanal dehydrogenase: F7984_12030.
* 2-Hydroxymuconate <=> gamma-Oxalocrotonate (R03966, EC 5.3.2.6). Catalysed by 4-oxalocrotonate tautomerase: F7984_18245.
* 3-Oxoadipyl-CoA => Succinyl-CoA + Acetyl-CoA. Succinyl-CoA + Acetyl-CoA <=> CoA + 3-Oxoadipyl-CoA (R00829, EC 2.3.1.16). Catalysed by acetyl-CoA acyltransferase: F7984_09675, F7984_10205, F7984_16550.
* 3-Hydroxypimeloyl-CoA => 3-Oxopimeloyl-CoA. 3-Hydroxypimeloyl-CoA + NAD+ <=> 3-Oxopimeloyl-CoA + NADH + H+ (R05305, EC 1.1.1.35). Catalysed by 3-hydroxyacyl-CoA dehydrogenase: F7984_16555.
* 3-Oxopimeloyl-CoA => Glutaryl-CoA. 3-Oxopimeloyl-CoA + CoA <=> Glutaryl-CoA + Acetyl-CoA (R05586, EC 2.3.1.16). Catalysed by acetyl-CoA acyltransferase: F7984_09675, F7984_10205, F7984_16550.
* Crotonoyl-CoA => (S)-3-Hydroxybutanoyl-CoA. (S)-3-Hydroxybutanoyl-CoA <=> Crotonoyl-CoA + H2O (R03026, EC 4.2.1.17). Catalysed by enoyl-CoA hydratase: F7984_14910.
* (S)-3-Hydroxybutanoyl-CoA => Acetoacetyl-CoA. (S)-3-Hydroxybutanoyl-CoA + NADP+ <=> Acetoacetyl-CoA + NADPH + H+ (R01976, EC 1.1.1.157). Catalysed by 3-hydroxybutyryl-CoA dehydrogenase: F7984_04495, F7984_18190.
* Acetoacetyl-CoA => Acetyl-CoA. 2 Acetyl-CoA <=> CoA + Acetoacetyl-CoA (R00238, EC 2.3.1.16, 2.3.1.9). Catalysed by acetyl-CoA C-acetyltransferase: F7984_10180, F7984_18195; acetyl-CoA acyltransferase: F7984_09675, F7984_10205, F7984_16550.
* 3-Sulfocatechol => 2-Hydroxymuconate. 3-Sulfocatechol + Oxygen + H2O <=> 2-Hydroxymuconate + Sulfite (R07795, EC 1.13.11.2). Catalysed by catechol 2,3-dioxygenase: F7984_12070; catechol 2,3-dioxygenase: F7984_16925.

The pathway described above: Benzoate degradation - Pradoshia sp. D12
KEGG pathway prd00362
Class: Metabolism > Xenobiotics biodegradation and metabolism

[Modules complete in this genome]
* Catechol meta-cleavage, catechol => acetyl-CoA / 4-methylcatechol => propanoyl-CoA (M00569)
